Glutathione metabolism in Aureimonas phyllosphaerae

Class: Sulfur metabolism. Proteins placed by automatic annotation (unreviewed entries).

Member: glutathione gamma-glutamate hydrolase (EC 3.4.19.13); gamma-glutamyltransferase (EC 2.3.2.2). Genes: GGR05_002555 (A0A7W6BZ53)
  glutathione + H2O = L-cysteinylglycine + L-glutamate [RHEA:28807]
  an S-substituted glutathione + H2O = an S-substituted L-cysteinylglycine + L-glutamate [RHEA:59468]
  an N-terminal (5-L-glutamyl)-[peptide] + an alpha-amino acid = 5-L-glutamyl amino acid + an N-terminal L-alpha-aminoacyl-[peptide] [RHEA:23904]
